Gluconeogenesis in Magnusiomyces paraingens

Class: Carbohydrate biosynthesis. Proteins placed by automatic annotation (unreviewed entries).

Member: triose-phosphate isomerase (EC 5.3.1.1). Genes: SAPINGB_P004223 (A0A5E8BUF0)
  D-glyceraldehyde 3-phosphate = dihydroxyacetone phosphate [RHEA:18585]
Member: phosphoenolpyruvate carboxykinase (ATP) (EC 4.1.1.49). Genes: SAPINGB_P001880 (A0A5E8BIW3)
  oxaloacetate + ATP = phosphoenolpyruvate + ADP + CO2 [RHEA:18617]
Member: pyruvate carboxylase (EC 6.4.1.1). Genes: SAPINGB_P003207 (A0A5E8BJM1)
  hydrogencarbonate + pyruvate + ATP = oxaloacetate + ADP + phosphate + H(+) [RHEA:20844]
